External stimuli response > virus
Spirodela polyrhiza, MapMan bin assignment (MapMan store resource 545)

Identifier: 26.11
Parent bin: External stimuli response
Child terms with annotated genes: External stimuli response > virus > virus movement (4); External stimuli response > virus > tobamovirus multiplication (7); External stimuli response > virus > virus infection (3)

External stimuli response > virus > virus movement (4):
- spipo11g0061500
- spipo15g0034600
- spipo16g0011500
- spipo16g0046500

External stimuli response > virus > tobamovirus multiplication (7):
- spipo11g0016800
- spipo11g0048300
- spipo16g0029300
- spipo2g0022300
- spipo30g0004100
- spipo9g0020600
- spipo1g0119700

External stimuli response > virus > virus infection (3):
spipo2g0103200 spipo2g0103100 spipo0g0099100
